KBase model GCF_000238995.1: Valine, leucine and isoleucine degradation
Organism: Mycoplasma haemocanis str. Illinois
7 reactions.
The model file names no subsystems; reactions are grouped by the subsystem or pathway that their identifiers have in BiGG, VMH, KEGG or MetaCyc, so a group may be only a fragment of its pathway.

1. L-Valine:NAD+ oxidoreductase(deaminating), EC 1.4.1.-, 1.4.1.23, 1.4.1.9
   NADH + NH3 + H+ + 3-Methyl-2-oxobutanoate -> H2O + NAD + L-Valine  (cytosol)

2. L-leucine:NAD+ oxidoreductase(deaminating), EC 1.4.1.9
   NADH + NH3 + H+ + 4MOP -> H2O + NAD + L-Leucine  (cytosol)

3. acetyl-CoA:propanoyl-CoA 2-C-acetyltransferase, EC 2.3.1.16, 2.3.1.9
   Acetyl-CoA + Propionyl-CoA -> CoA + 2-Methylacetoacetyl-CoA  (cytosol)

4. (2S,3S)-3-hydroxy-2-methylbutanoyl-CoA:NAD+ oxidoreductase, EC 1.1.1.178, 1.1.1.35
   NADH + H+ + 2-Methylacetoacetyl-CoA -> NAD + 2-methyl-3-hydroxy-butyryl-CoA  (cytosol)

5. (2S,3S)-3-Hydroxy-2-methylbutanoyl-CoA hydro-liase, EC 4.2.1.17
   2-methyl-3-hydroxy-butyryl-CoA -> H2O + Tiglyl-CoA  (cytosol)

6. (S)-3-Hydroxy-3-methylglutaryl-CoA hydro-lyase (trans-3-methylglutaconyl-CoA-forming), EC 4.2.1.18
   HMG-CoA -> H2O + 3-Methylglutaconyl-CoA  (cytosol)

7. 3-Methylcrotonoyl-CoA:carbon-dioxide ligase (ADP-forming), EC 6.4.1.4
   ADP + Phosphate + H+ + 3-Methylglutaconyl-CoA -> ATP + H2CO3 + Dimethylacryloyl-CoA  (cytosol)